triacylglycerol degradation

Organism: Streptococcus pneumoniae TIGR4
Source: SPNE170187Cyc 17.0 (computationally predicted pathway/genome database)

Identifier: LIPAS-PWY
Synonyms: triacylglyceride degradation; triacylglycerol hydrolysis; lipolysis
Pathway class: Fatty Acid and Lipids Degradation
Evidence: computational

Steps:
1. a triacyl-sn-glycerol + H2O => a diglyceride + a carboxylate + H+ (EC 3.1.1.3; TRIACYLGLYCEROL-LIPASE-RXN)
   enzyme: tributyrin esterase, encoded by SP_0614; located in unknown space
2. a diglyceride + H2O => a 2-monoglyceride + a fatty acid (EC 3.1.1; RXN-1602)
   no enzyme is linked to this step in the database
3. a 2-monoglyceride => a 1-monoglyceride (RXN-1603; spontaneous)
4. a 1-monoglyceride + H2O => a fatty acid + glycerol + H+ (EC 3.1.1.23; 3.1.1.23-RXN)
   no enzyme is linked to this step in the database

Genes (1): SP_0614
